# Hedgehog signaling pathway - fly - Diprion similis
KEGG pathway dsm04341
Organism: Diprion similis (Eukaryotes > Animals > Insects > Hymenoptera)
Genes are placed on KEGG's reference pathway by orthology. The organism may not use every step.
Class: Environmental Information Processing > Signal transduction

Hedgehog (Hh) signaling plays essential roles in embryonic development and adult tissue homeostasis. It is first elucidated by genetic studies in Drosophila and the core of the Hh signaling pathway is conserved in evolution. The Hh signaling components include an important complex composed of Cos2, Fu, SuFu and Ci. In the absence of Hh, Ptc inhibits Smo and the complex promotes the formation of the Ci's repressor form CiR. In the presentation of Hh, binding Hh to Ptc relieves Smo repression, which results in Ci's activation and then the increased transcription of Hh target genes in the nucleus.

Interactions and regulation (reference wiring, genes placed by orthology):
ptc inhibits smo.
124412896 [BOI] binds ptc.
Su(fu) binds ci.
Pka-C1/124414865 [PKA] activates ci by phosphorylation.
gish/124408968 [CSNK1A] activates ci by phosphorylation.
124413290 [GSK3B] activates ci by phosphorylation.
Smurf activates ptc.
fu inhibits Su(fu).
fu activates ci by phosphorylation.
Su(fu) inhibits ci.
Gprk2 activates smo by phosphorylation.
Pka-C1/124414865 [PKA] activates smo by phosphorylation.
gish/124408968 [CSNK1A] activates smo by phosphorylation.
The complex of slmb + Cul1 + SkpA + Roc1a ubiquitinates ci.
ci represses expression of rdx and ptc.
The complex of Cul3 + rdx ubiquitinates ci.
ci induces expression of rdx and ptc.

Genes:
ptc (124415470): protein patched [K06225]
smo (124416428): protein smoothened [K06226]
fu (124408317): serine/threonine-protein kinase fused isoform X1 [K06228; EC 2.7.11.1]
Pka-C1 (124411516): cAMP-dependent protein kinase catalytic subunit 1 [K04345; EC 2.7.11.11]
124414865: cAMP-dependent protein kinase catalytic subunit 1-like [K04345; EC 2.7.11.11]
124408968: casein kinase I isoform X1 [K08957; EC 2.7.11.1]
gish (124413690): casein kinase I isoform X1 [K08958; EC 2.7.11.1]
124413290: glycogen synthase kinase-3 beta isoform X1 [K03083; EC 2.7.11.26]
ci (124408641): transcriptional activator cubitus interruptus-like [K16799]
Su(fu) (124413109): suppressor of fused homolog [K06229]
slmb (124413567): beta-TrCP isoform X1 [K03362]
Cul1 (124409513): cullin-1 isoform X1 [K03347]
SkpA (124412454): S-phase kinase-associated protein 1 [K03094]
Roc1a (124412593): RING-box protein 1A [K03868; EC 2.3.2.32]
rdx (124408374): speckle-type POZ protein isoform X1 [K10523]
rasp (124408076): protein-cysteine N-palmitoyltransferase HHAT isoform X1 [K24678; EC 2.3.1.-]
124411463: protein dispatched isoform X1 [K24680]
124412896: interference hedgehog-like isoform X1 [K20245]
Smurf (124414234): E3 ubiquitin-protein ligase SMURF2 [K04678; EC 2.3.2.26]
Gprk2 (124413955): G protein-coupled receptor kinase 2 [K08291; EC 2.7.11.16]
Cul3 (124411038): cullin-3-A [K03869]
